Vesicle trafficking > multi-pathway trafficking regulation > clathrin coated vesicle (CCV) machinery > AP-4 vacuole cargo adaptor complex > large subunit epsilon (AP4E)
Chenopodium quinoa, MapMan bin assignment (MapMan store resource 546)

Identifier: 22.5.1.5.1
Parent bin: Vesicle trafficking > multi-pathway trafficking regulation > clathrin coated vesicle (CCV) machinery > AP-4 vacuole cargo adaptor complex

Genes assigned to this bin (2):
- aur62030758-ra
- aur62036405-ra
